LTB
Organism: Pan troglodytes
Protein name: Lymphotoxin-beta

Receptors in cell-cell communication lists:
- LTBR: listed by ConnectomeDB2025; inferred from the human pair; PMID 7995952, 8171323
- TNFRSF1A: listed by ConnectomeDB2025; inferred from the human pair; PMID 7995952